Organism: Propionibacterium freudenreichii subsp. shermanii CIRM-BIA1. Proteins placed by automatic annotation (unreviewed entries).

Sub-pathway: L-histidine from 5-phospho-alpha-D-ribose 1-diphosphate
Step 1 of 9: ATP phosphoribosyltransferase (EC 2.4.2.17). Genes: hisG (PFREUD_14100, D7GEE9)
  1-(5-phospho-beta-D-ribosyl)-ATP + diphosphate = 5-phospho-alpha-D-ribose 1-diphosphate + ATP [RHEA:18473]
Step 2 of 9: phosphoribosyl-ATP diphosphatase (EC 3.6.1.31). Genes: hisE (PFREUD_14110, D7GEF0)
  1-(5-phospho-beta-D-ribosyl)-ATP + H2O = 1-(5-phospho-beta-D-ribosyl)-5'-AMP + diphosphate + H(+) [RHEA:22828]
Step 3 of 9: phosphoribosyl-AMP cyclohydrolase (EC 3.5.4.19); phosphoribosyl-ATP diphosphatase (EC 3.6.1.31). Genes: hisI2 (PFREUD_11920, D7GDV3)
  1-(5-phospho-beta-D-ribosyl)-5'-AMP + H2O = 1-(5-phospho-beta-D-ribosyl)-5-[(5-phospho-beta-D-ribosylamino)methylideneamino]imidazole-4-carboxamide [RHEA:20049]
  1-(5-phospho-beta-D-ribosyl)-ATP + H2O = 1-(5-phospho-beta-D-ribosyl)-5'-AMP + diphosphate + H(+) [RHEA:22828]
Step 4 of 9: 1-(5-phosphoribosyl)-5-[(5-phosphoribosylamino)methylideneamino]imidazole-4-carboxamide isomerase (EC 5.3.1.16). Genes: hisA (PFREUD_11750, D7GDT6)
  1-(5-phospho-beta-D-ribosyl)-5-[(5-phospho-beta-D-ribosylamino)methylideneamino]imidazole-4-carboxamide = 5-[(5-phospho-1-deoxy-D-ribulos-1-ylimino)methylamino]-1-(5-phospho-beta-D-ribosyl)imidazole-4-carboxamide [RHEA:15469]
Step 5 of 9: imidazole glycerol-phosphate synthase (EC 4.3.2.10). Genes: hisF (PFREUD_13430, D7GE98)
  5-[(5-phospho-1-deoxy-D-ribulos-1-ylimino)methylamino]-1-(5-phospho-beta-D-ribosyl)imidazole-4-carboxamide + L-glutamine = D-erythro-1-(imidazol-4-yl)glycerol 3-phosphate + 5-amino-1-(5-phospho-beta-D-ribosyl)imidazole-4-carboxamide + L-glutamate + H(+) [RHEA:24793]
Step 5 of 9: imidazole glycerol-phosphate synthase (EC 4.3.2.10); glutaminase (EC 3.5.1.2). Genes: hisH (PFREUD_11760, D7GDT7)
  5-[(5-phospho-1-deoxy-D-ribulos-1-ylimino)methylamino]-1-(5-phospho-beta-D-ribosyl)imidazole-4-carboxamide + L-glutamine = D-erythro-1-(imidazol-4-yl)glycerol 3-phosphate + 5-amino-1-(5-phospho-beta-D-ribosyl)imidazole-4-carboxamide + L-glutamate + H(+) [RHEA:24793]
  L-glutamine + H2O = L-glutamate + NH4(+) [RHEA:15889]
Step 6 of 9: imidazoleglycerol-phosphate dehydratase (EC 4.2.1.19). Genes: hisB (PFREUD_11770, D7GDT8)
  D-erythro-1-(imidazol-4-yl)glycerol 3-phosphate = 3-(imidazol-4-yl)-2-oxopropyl phosphate + H2O [RHEA:11040]
Step 7 of 9: histidinol-phosphate transaminase (EC 2.6.1.9). Genes: hisC (PFREUD_11780, D7GDT9)
  L-histidinol phosphate + 2-oxoglutarate = 3-(imidazol-4-yl)-2-oxopropyl phosphate + L-glutamate [RHEA:23744]
Step 9 of 9: histidinol dehydrogenase (EC 1.1.1.23). Genes: hisD (PFREUD_11790, D7GDU0)
  L-histidinol + 2 NAD(+) + H2O = L-histidine + 2 NADH + 3 H(+) [RHEA:20641]

Pathway: L-histidine biosynthesis (amino-acid biosynthesis) in Propionibacterium freudenreichii subsp. shermanii CIRM-BIA1.
